Isoleucine, leucine, valine biosynthesis in Sulfurovum NBC37-1

Genome GCF_000010345.1 (Campylobacterota); 10 of 11 orthologous groups present.

- IlvA, Threonine deaminase (COG1171; EC 4.3.1.19): SUN_RS09460 (WP_012083587.1, 403 aa)
- IlvB, Acetolactate synthase large subunit (COG0028; EC 2.2.1.6): SUN_RS09440 (WP_012083583.1, 569 aa), SUN_RS11095 (WP_012083910.1, 597 aa)
- IlvH, Acetolactate synthase small subunit (COG0440; EC 2.2.1.6): SUN_RS09435 (WP_012083582.1, 159 aa)
- IlvC, Ketol-acid reductoisomerase (COG0059; EC 1.1.1.86): SUN_RS02290 (WP_011980136.1, 341 aa)
- IlvD, Dihydroxyacid dehydratase (COG0129; EC 4.2.1.9): SUN_RS12640 (WP_041673146.1, 562 aa)
- LeuA, Isopropylmalate synthase (COG0119; EC 2.3.3.13): SUN_RS10140 (WP_012083720.1, 518 aa), SUN_RS11105 (WP_012083912.1, 275 aa)
- LeuC, 3-isopropylmalate dehydratase large subunit (COG0065; EC 4.2.1.33): SUN_RS00780 (WP_011979840.1, 426 aa)
- LeuD, 3-isopropylmalate dehydratase small subunit (COG0066; EC 4.2.1.33): SUN_RS08805 (WP_012083466.1, 165 aa)
- IlvE, Branched-chain amino acid aminotransferase (COG0115; EC 2.6.1.42): SUN_RS01250 (WP_011979932.1, 304 aa), SUN_RS02010 (WP_011980080.1, 196 aa)
- AspB, Alanine aminotransferase (COG0436; EC 2.6.1.2): SUN_RS01175 (WP_011979917.1, 407 aa), SUN_RS02115 (WP_011980101.1, 377 aa), SUN_RS04545 (WP_011980568.1, 581 aa), SUN_RS07045 (WP_011981048.1, 390 aa)
Not found in this genome: TyrB (COG1448)
